L-rhamnose metabolism in Salmonella enterica subsp. enterica serovar Typhimurium str. SL1344

Class: Carbohydrate metabolism. Proteins placed by automatic annotation (unreviewed entries).

Member: L-rhamnose mutarotase (EC 5.1.3.32). Genes: yiiL (SL1344_3992, A0A0H3NUT9)
  alpha-L-rhamnose = beta-L-rhamnose [RHEA:25584]
